Fatty Acid Degradation in unclassified Clostridiales 5 (metagenomic species pangenome msp_0976)
Subsystem of Gut microbiome atlas model msp_0976, a genome-scale metabolic model of unclassified Clostridiales 5 (metagenomic species pangenome msp_0976). It holds 4 reactions.
The model file names no subsystems; reactions are grouped by the subsystem or pathway that their identifiers have in BiGG, VMH, KEGG or MetaCyc, so a group may be only a fragment of its pathway.

1. (S)-3-Hydroxybutanoyl-CoA hydro-lyase (rxn02167), EC 4.2.1.17
   (S)-3-Hydroxybutyryl-CoA <-> H2O + Crotonyl-CoA  (cytosol)

2. Butanoyl-CoA:oxygen 2-oxidoreductase (rxn00872), EC 1.3.3.6, 1.3.99.2, 1.3.99.3, 1.3.99.-
   Crotonyl-CoA + FADH2 -> FAD + Butyryl-CoA  (cytosol)

3. Hexanoyl-CoA:(acceptor) 2,3-oxidoreductase (rxn03251), EC 1.3.3.6, 1.3.99.2, 1.3.99.3, 1.3.99.13, 1.3.99.-
   FADH2 + (2E)-Hexenoyl-CoA -> FAD + Hexanoyl-CoA  (cytosol)

4. Rubredoxin:NAD+ oxidoreductase (rxn06071), EC 1.18.1.1, 1.18.1.4
   NAD + Reduced rubredoxin <-> NADH + H+ + Oxidized rubredoxin  (cytosol)